Protoheme biosynthesis in Candida dubliniensis CD36

Class: Porphyrin-containing compound metabolism. Proteins placed by automatic annotation (unreviewed entries).

Sub-pathway: protoheme from protoporphyrin-IX
Step 1 of 1: protoporphyrin ferrochelatase (EC 4.98.1.1). Genes: Cd36_21760 (B9WC35)
  heme b + 2 H(+) = protoporphyrin IX + Fe(2+) [RHEA:22584]
